Organism: Parvibaculum sedimenti. Proteins placed by automatic annotation (unreviewed entries).

Sub-pathway: phosphatidylglycerol from CDP-diacylglycerol
Step 2 of 2: phosphatidylglycerophosphatase (EC 3.1.3.27). Genes: F2P47_13045 (A0A6N6VL65)
  a 1,2-diacyl-sn-glycero-3-phospho-(1'-sn-glycero-3'-phosphate) + H2O = a 1,2-diacyl-sn-glycero-3-phospho-(1'-sn-glycerol) + phosphate [RHEA:33751]

Pathway: phosphatidylglycerol biosynthesis (phospholipid metabolism) in Parvibaculum sedimenti.
